7,8-dihydroneopterin triphosphate biosynthesis in Microvirgula aerodenitrificans

Class: Cofactor biosynthesis. Proteins placed by automatic annotation (unreviewed entries).

Sub-pathway: 7,8-dihydroneopterin triphosphate from GTP
Step 1 of 1: GTP cyclohydrolase I (EC 3.5.4.16). Genes: DAI18_16005 (A0A2S0PDB3), folE2 (DAI18_17055, A0A2S0PDX1)
  GTP + H2O = 7,8-dihydroneopterin 3'-triphosphate + formate + H(+) [RHEA:17473]
